Glycerophospholipid metabolism in Streptomyces chartreusis

Class: Membrane lipid metabolism. Proteins placed by automatic annotation (unreviewed entries).

Member: glycerol-3-phosphate dehydrogenase [NAD(P)(+)] (EC 1.1.1.94); glycerol-3-phosphate dehydrogenase (NAD(+)) (EC 1.1.1.8). Genes: gpsA (HUT05_14535, A0A7H8T676)
  sn-glycerol 3-phosphate + NAD(+) = dihydroxyacetone phosphate + NADH + H(+) [RHEA:11092]
  sn-glycerol 3-phosphate + NADP(+) = dihydroxyacetone phosphate + NADPH + H(+) [RHEA:11096]
